# Glycosylphosphatidylinositol (GPI)-anchor biosynthesis - Chroicocephalus ridibundus (black-headed gull)
KEGG pathway crid00563
Organism: Chroicocephalus ridibundus (black-headed gull) (Eukaryotes > Animals > Birds > other Neoaves)
The steps and any description are KEGG's general ones. This genome's genes are matched to them by orthology.
Only part of this genome's gene assignments is listed here.
Class: Metabolism > Glycan biosynthesis and metabolism

Cell surface proteins can be attached to the cell membrane via the glycolipid structure called glycosylphosphatidylinositol (GPI) anchor. Hundreds of GPI-anchored proteins have been identified in many eukaryotes ranging from protozoa and fungi to mammals. All protein-linked GPI anchors share a common core structure, characterized by the substructure Man (a1-4) GlcN (a1-6) myo-inositol-1P-lipid. Biosynthesis of GPI anchors proceeds in three stages: (i) preassembly of a GPI precursor in the ER membrane, (ii) attachment of the GPI to the C-terminus of a newly synthesized protein in the lumen of the ER, and (iii) lipid remodeling and/or carbohydrate side-chain modifications in the ER and the Golgi. Defects of GPI anchor biosynthesis gene result in a genetic disorder, paroxysmal nocturnal hemoglobinuria.

GPI-anchor remodeling (module M00983, complete in this genome)
(1) C22970 => C22971. C22970 + H2O <=> C22971 + Hexadecanoic acid (R13398, EC 3.-.-.-). Catalysed by GPI inositol-deacylase: PGAP1 (134519012).
(2) C22971 => C22963. C22971 + H2O <=> C22963 + Ethanolamine phosphate (R13399, EC 3.1.-.-). Catalysed by ethanolamine phosphate phosphodiesterase: MPPE1 (134511870).
(3) C22963 => C22964. C22963 + H2O <=> C22964 + Unsaturated fatty acid (R13394, EC 3.1.1.-). Catalysed by post-GPI attachment to proteins factor 3: PGAP3 (134524584).
(4) C22964 => C22965. C22964 + Stearoyl-CoA <=> C22965 + CoA (R13396, EC 2.3.1.-). Catalysed by post-GPI attachment to proteins factor 2: PGAP2 (134512738).

GPI-anchor biosynthesis, core oligosaccharide (module M00065, partly present)
(1) 1-Phosphatidyl-D-myo-inositol => (GlcNAc)1 (Ino-P)1. UDP-N-acetyl-D-glucosamine + 1-Phosphatidyl-D-myo-inositol <=> UDP + G00143 (R05916, EC 2.4.1.198). Catalysed by phosphatidylinositol N-acetylglucosaminyltransferase subunit A: PIGA (134518874); phosphatidylinositol N-acetylglucosaminyltransferase subunit H: PIGH (134514056); phosphatidylinositol N-acetylglucosaminyltransferase subunit C: PIGC (134519591); phosphatidylinositol N-acetylglucosaminyltransferase subunit Q: 134519644, PIGQ (134519779); phosphatidylinositol N-acetylglucosaminyltransferase subunit P: PIGP (134520393); dolichol phosphate-mannose biosynthesis regulatory protein: DPM2 (134523765); phosphatidylinositol N-acetylglucosaminyltransferase subunit Y: PIGY (134516005).
(2) (GlcNAc)1 (Ino-P)1 => (GlcN)1 (Ino-P)1. G00143 + H2O <=> G00144 + Acetate (R05917, EC 3.5.1.89). Catalysed by N-acetylglucosaminylphosphatidylinositol deacetylase: PIGL (134518526).
(3) (GlcN)1 (Ino-P)1 => (GlcN)1 (Ino(acyl)-P)1. Reaction R05918.
(4) (GlcN)1 (Ino(acyl)-P)1 => (GlcN)1 (Ino(acyl)-P)1 (Man)1. Dolichyl phosphate D-mannose + G00145 <=> Dolichyl phosphate + G00146 (R05919, EC 2.4.1.-). Catalysed by GPI mannosyltransferase 1 subunit M: PIGM (134513838); GPI mannosyltransferase 1 subunit X: PIGX (134517930).
(5) (GlcN)1 (Ino(acyl)-P)1 (Man)1 <=> (GlcN)1 (Ino(acyl)-P)1 (Man)2. G00146 + Dolichyl phosphate D-mannose <=> G13128 + Dolichyl phosphate (R12350, EC 2.4.1.-). Catalysed by GPI mannosyltransferase 2: PIGV (134525293).
(6) (GlcN)1 (Ino(acyl)-P)1 (Man)2 <=> (GlcN)1 (Ino(acyl)-P)1 (Man)2 (EtN)1 (P)1. G13128 + Phosphatidylethanolamine <=> G00148 + 1,2-Diacyl-sn-glycerol (R12351, EC 2.7.-.-). Catalysed by GPI ethanolamine phosphate transferase 1: PIGN (134511705).
(7) (GlcN)1 (Ino(acyl)-P)1 (Man)2 (EtN)1 (P)1 => (GlcN)1 (Ino(acyl)-P)1 (Man)3 (EtN)1 (P)1. Dolichyl phosphate D-mannose + G00148 <=> Dolichyl phosphate + G00149 (R05922, EC 2.4.1.-). Catalysed by GPI mannosyltransferase 3: PIGB (134520320).
(8) (GlcN)1 (Ino(acyl)-P)1 (Man)3 (EtN)1 (P)1 => (GlcN)1 (Ino(acyl)-P)1 (Man)3 (EtN)2 (P)2. Phosphatidylethanolamine + G00149 <=> 1,2-Diacyl-sn-glycerol + G13044 (R08107, EC 2.7.-.-). Catalysed by GPI ethanolamine phosphate transferase 2/3 subunit F: PIGF (134512839); GPI ethanolamine phosphate transferase 3 subunit O: PIGO (134508755).
(9) (GlcN)1 (Ino(acyl)-P)1 (Man)3 (EtN)2 (P)2 => (GlcN)1 (Ino(acyl)-P)1 (Man)3 (EtN)3 (P)3. Phosphatidylethanolamine + G13044 <=> 1,2-Diacyl-sn-glycerol + G13152 (R12702, EC 2.7.-.-). Catalysed by GPI ethanolamine phosphate transferase 2/3 subunit F: PIGF; ethanolamine phosphate transferase 2 subunit G: PIGG (134508381).

Further reactions
* (GlcN)1 (Ino-P)1 => 6-(alpha-D-glucosaminyl)-1D-myo-inositol. G00144 + H2O <=> 6-(alpha-D-glucosaminyl)-1D-myo-inositol + Phosphatidate (R06623, EC 3.1.4.50). Catalysed by glycosylphosphatidylinositol phospholipase D: GPLD1 (134511582).
* Dolichyl phosphate D-mannose + (GlcN)1 (Ino(acyl)-P)1 (Man)3 (EtN)1 (P)1 => (GlcN)1 (Ino(acyl)-P)1 (Man)4 (EtN)1 (P)1. Dolichyl phosphate D-mannose + G00149 <=> Dolichyl phosphate + G00140 (R07129, EC 2.4.1.-). Catalysed by GPI mannosyltransferase 4: PIGZ (134517291).
* (GlcN)1 (Ino(acyl)-P)1 (Man)4 (EtN)1 (P)1 + Phosphatidylethanolamine => (GlcN)1 (Ino(acyl)-P)1 (Man)4 (EtN)2 (P)2. Phosphatidylethanolamine + G00140 <=> 1,2-Diacyl-sn-glycerol + G00141 (R05923, EC 2.7.-.-). Catalysed by GPI ethanolamine phosphate transferase 2/3 subunit F: PIGF; GPI ethanolamine phosphate transferase 3 subunit O: PIGO.
* (GlcN)1 (Ino(acyl)-P)1 (Man)4 (EtN)2 (P)2 + Phosphatidylethanolamine => (GlcN)1 (Ino(acyl)-P)1 (Man)4 (EtN)3 (P)3. Phosphatidylethanolamine + G00141 <=> 1,2-Diacyl-sn-glycerol + G00151 (R05924, EC 2.7.-.-). Catalysed by GPI ethanolamine phosphate transferase 2/3 subunit F: PIGF; ethanolamine phosphate transferase 2 subunit G: PIGG.
* C22972 => Hexadecanoic acid + C22966. C22972 + H2O <=> C22966 + Hexadecanoic acid (R12687, EC 3.-.-.-). Catalysed by GPI inositol-deacylase: PGAP1.
* C22966 => C22967. C22966 + H2O <=> C22967 + Unsaturated fatty acid (R13395, EC 3.1.1.-). Catalysed by post-GPI attachment to proteins factor 3: PGAP3.
* (GlcN)1 (Man)3 (EtN)2 (P)2 (protein)1 (Ino-P)1 => (GalNAc)1 (GlcN)1 (Man)3 (EtN)2 (P)2 (protein)1 (Ino-P)1. UDP-N-acetyl-D-galactosamine + G13046 <=> UDP + G13350 (R13390). Catalysed by post-GPI attachment to proteins factor 4: PGAP4 (134508715).

Other genes on the map
* GPAA1 (134512324): GPI-anchor transamidase subunit GAA1 [K05289]
* PIGK (134519949): GPI-anchor transamidase subunit K [K05290]
* PIGS (134518641): GPI-anchor transamidase subunit S [K05291]
* PIGT (134522301): GPI-anchor transamidase subunit T [K05292]
* PIGU (134522310): GPI-anchor transamidase subunit U [K05293]

Modules complete in this genome
* GPI-anchor remodeling (M00983)
